Clusters of the STRING functional association network
Organism: Bacteroides caccae

Sodium: nqrF, nqrE, nqrD, nqrC, nqrB_1, nqrA
Mixed, incl. Aminotransferase class-V, and D-isomer specific 2-hydroxyacid dehydrogenase, catalytic domain: frp_1, CUO84764.1, CUO84803.1, yigZ, CUO84861.1, serA, serC
Mixed, incl. Electron transport, and Transition metal ion transmembrane transporter activity: apbE, yebN, CUO80679.1, CUO80709.1, arnC_1, CUO80803.1, CUP08686.1, CUP08729.1, CUP08772.1, rnfB, rnfC, nqrB_2, rnfG, rnfE, rnfA, galE
Electron transport, and NAD(P)-binding domain: CUP08686.1, CUP08729.1, CUP08772.1, rnfB, rnfC, nqrB_2, rnfG, rnfE, rnfA, galE
Electron transport: rnfC, nqrB_2, rnfG, rnfE, rnfA
Mixed, incl. Transition metal ion transmembrane transporter activity, and Alcohol catabolic process: apbE, yebN, CUO80679.1, CUO80709.1, arnC_1, CUO80803.1
Mixed, incl. Alanine, aspartate and glutamate metabolism, and YidE/YbjL duplication: CUO69814.1, CUO69848.1, CUO69889.1, nucA_1, CUO69952.1, CUO81630.1, cmpR, yccF, yeiH_1, CUO90967.1, CUO90994.1, CUO91016.1, CUO91041.1, CUP12909.1, aspD, AspT, CUP24261.1, yjjB, yjjP, CUP24471.1, CUP24551.1, lacZ_7, rssA_4, CUP25164.1, CUP25208.1, ampG_2, asnB, ansA_1, CUP33067.1, rssA_5, CUP71477.1, ansB, dcuA, aspA, asnA, CUP91163.1, CUP91314.1, yeiH_2
Mostly uncharacterized, incl. Threonine/Serine exporter, ThrE, and Conserved hypothetical protein 698: CUO69814.1, CUO69848.1, CUO69889.1, nucA_1, CUO69952.1, CUO81630.1, cmpR, yccF, yeiH_1, CUP24261.1, yjjB, yjjP, CUP24471.1, CUP24551.1, lacZ_7, rssA_4, CUP25164.1, CUP25208.1, ampG_2, CUP33067.1, rssA_5, yeiH_2
Mixed, incl. Domain of unknown function DUF5689, and Lipid degradation: CUO69814.1, CUO69848.1, CUO69889.1, nucA_1, CUO69952.1, rssA_4, CUP25164.1, CUP25208.1, ampG_2, CUP33067.1, rssA_5
Domain of unknown function DUF5689, and Non-specific endonuclease: CUO69814.1, CUO69848.1, CUO69889.1, nucA_1, CUO69952.1
Mixed, incl. Threonine/Serine exporter, ThrE, and Conserved hypothetical protein 698: CUO81630.1, cmpR, yccF, yeiH_1, CUP24261.1, yjjB, yjjP, CUP24471.1, CUP24551.1, lacZ_7, yeiH_2
Threonine/Serine exporter, ThrE, and Beta-galactosidase complex: CUP24261.1, yjjB, yjjP, CUP24471.1, CUP24551.1, lacZ_7
Conserved hypothetical protein 698, and LysR, substrate-binding: CUO81630.1, cmpR, yccF, yeiH_1, yeiH_2
Signal transduction histidine kinase, dimerisation/phosphoacceptor domain superfamily, and Two-component regulatory system: phoR_1, evgS_1, phoR_2, evgS_2, phoR_3, evgS_3, CUO63541.1, evgS_4, divK_1, luxQ_2, evgS_5, arcB_1, yycG_1, barA, yycG_2, divJ_1, CUP25005.1, pleD, evgS_6, yycG_3, evgS_7, divJ_2, rpfC_1, phoP_2, evgS_8, luxQ_3, evgS_9, rpfC_2, evgS_10, arcB_2, rpfC_3, qseF_1, phoR_4, luxQ_4, divL, kinB_2, bvgS_2, phoR_5, rprY, luxQ_5, evgS_12, evgS_13, arcB_3, zraR_6, CUQ07310.1, rhaS_2, evgS_14, pleC_2, mprA, evgS_15, yycG_4, srrA, divK_2
Mixed, incl. YidE/YbjL duplication, and Cyanoamino acid metabolism: CUO90967.1, CUO90994.1, CUO91016.1, CUO91041.1, CUP12909.1, aspD, AspT, asnB, ansA_1, CUP71477.1, ansB, dcuA, aspA, asnA, CUP91163.1
Mixed, incl. Asparagine biosynthesis, and Asparaginase activity: aspD, AspT, asnB, ansA_1, CUP71477.1, ansB, dcuA, aspA, asnA, CUP91163.1
Asparagine biosynthesis, and Asparaginase activity: asnB, ansA_1, ansB, aspA, asnA
Signal transduction histidine kinase, dimerisation/phosphoacceptor domain superfamily: phoR_1, evgS_1, phoR_2, evgS_2, phoR_3, evgS_3, CUO63541.1, evgS_4, divK_1, luxQ_2, evgS_5, arcB_1, yycG_1, yycG_2, divJ_1, CUP25005.1, pleD, evgS_6, yycG_3, evgS_7, divJ_2, rpfC_1, phoP_2, evgS_8, luxQ_3, evgS_9, rpfC_2, evgS_10, arcB_2, phoR_4, luxQ_4, divL, kinB_2, bvgS_2, luxQ_5, evgS_12, evgS_13, arcB_3, zraR_6, CUQ07310.1, rhaS_2, evgS_14, pleC_2, mprA, evgS_15, divK_2
Mostly uncharacterized, incl. Protein of unknown function DUF3244, and Sodium/solute symporter: panF, CUO97853.1, frp_2, smpB, CUO98003.1, CUO98037.1, CUO98077.1, CUO98109.1, CUO98140.1, CUO98166.1, CUO98204.1
Mixed, incl. Translational elongation, and Nitroreductase: frp_2, smpB, CUO98003.1, CUO98037.1, CUO98077.1
Mixed, incl. Transposase activity, and Rhs repeat-associated core: CUO74828.1, CUO80569.1, CUP04032.1, CUP04062.1, CUP04100.1, CUP04124.1, CUP04157.1, CUP04191.1, CUP04226.1, CUP41329.1, CUP50777.1, exuT, CUP60398.1, CUP60438.1, CUP60471.1, CUP60509.1, CUP60559.1, wapA, CUP60630.1, CUP60662.1, CUP66796.1, CUP94588.1, CUP94646.1, oatA, CUP94698.1, CUQ02305.1, CUQ02341.1, CUQ02368.1, CUQ02397.1, potD, ydcV, potH, potA, tlpA_4, CUQ25345.1, CUQ25374.1, CUQ26488.1, CUQ26510.1, CUQ26533.1, CUQ26552.1, CUQ26577.1
Mixed, incl. Transposase activity, and Polyamine transport: CUO74828.1, CUO80569.1, CUP04032.1, CUP04062.1, CUP04100.1, CUP04124.1, CUP04157.1, CUP04191.1, CUP04226.1, CUP41329.1, CUP66796.1, CUQ02305.1, CUQ02341.1, CUQ02368.1, CUQ02397.1, potD, ydcV, potH, potA, tlpA_4, CUQ25345.1, CUQ25374.1
Mixed, incl. DDE transposase sub-family, and Polyamine transport: CUO74828.1, CUO80569.1, CUP41329.1, CUP66796.1, CUQ02305.1, CUQ02341.1, CUQ02368.1, CUQ02397.1, potD, ydcV, potH, potA, tlpA_4, CUQ25345.1, CUQ25374.1
Signal transduction histidine kinase, dimerisation/phosphoacceptor domain superfamily: phoR_1, evgS_1, phoR_2, phoR_3, evgS_3, evgS_4, divK_1, luxQ_2, evgS_5, arcB_1, yycG_1, yycG_2, divJ_1, CUP25005.1, evgS_6, yycG_3, evgS_7, divJ_2, rpfC_1, phoP_2, evgS_8, evgS_9, rpfC_2, evgS_10, arcB_2, phoR_4, luxQ_4, divL, kinB_2, bvgS_2, luxQ_5, evgS_12, evgS_13, CUQ07310.1, rhaS_2, evgS_14, pleC_2, mprA, evgS_15, divK_2
DDE transposase sub-family, and Transposase domain (DUF772): CUO74828.1, CUP41329.1, CUQ02305.1, CUQ02341.1, CUQ02368.1, CUQ02397.1, CUQ25345.1, CUQ25374.1
Polyamine transport, and MetI-like superfamily: potD, ydcV, potH, potA, tlpA_4
Mixed, incl. Transposition, and RecG, C-terminal domain superfamily: CUP04062.1, CUP04100.1, CUP04124.1, CUP04157.1, CUP04191.1, CUP04226.1
Signal transduction histidine kinase, dimerisation/phosphoacceptor domain superfamily: evgS_1, evgS_3, evgS_4, divK_1, luxQ_2, evgS_5, yycG_1, yycG_2, divJ_1, CUP25005.1, evgS_6, yycG_3, evgS_7, divJ_2, rpfC_1, phoP_2, evgS_8, evgS_9, rpfC_2, evgS_10, arcB_2, phoR_4, luxQ_4, divL, kinB_2, bvgS_2, luxQ_5, evgS_12, evgS_13, CUQ07310.1, evgS_14, pleC_2, mprA, evgS_15, divK_2
Mixed, incl. Rhs repeat-associated core, and Domain of unknown function DUF418: CUP50777.1, exuT, CUP60398.1, CUP60438.1, CUP60471.1, CUP60509.1, CUP60559.1, wapA, CUP60630.1, CUP60662.1, CUP94588.1, CUP94646.1, oatA, CUP94698.1, CUQ26488.1, CUQ26510.1, CUQ26533.1, CUQ26552.1, CUQ26577.1
Mixed, incl. Rhs repeat-associated core, and Domain of unknown function DUF418: CUP50777.1, exuT, CUP60398.1, CUP60438.1, CUP60471.1, CUP60509.1, CUP60559.1, wapA, CUP60630.1, CUP60662.1, CUP94588.1, CUP94646.1, oatA, CUP94698.1
Mixed, incl. Rhs repeat-associated core: CUP60509.1, CUP60559.1, wapA, CUP60630.1, CUP60662.1
Mixed, incl. Domain of unknown function DUF418, and Acyltransferase family: CUP50777.1, exuT, CUP94588.1, CUP94646.1, oatA, CUP94698.1
Mixed, incl. WYL domain containing protein, and HNH nucleases: CUQ26488.1, CUQ26510.1, CUQ26533.1, CUQ26552.1, CUQ26577.1
His Kinase A (phosphoacceptor) domain: evgS_1, evgS_4, divK_1, evgS_5, yycG_1, yycG_2, divJ_1, CUP25005.1, evgS_6, yycG_3, evgS_7, divJ_2, rpfC_1, phoP_2, evgS_8, evgS_9, rpfC_2, evgS_10, arcB_2, luxQ_4, kinB_2, bvgS_2, luxQ_5, evgS_12, evgS_13, CUQ07310.1, evgS_14, pleC_2, evgS_15, divK_2
Mostly uncharacterized, incl. S-adenosylmethionine-dependent methyltransferase activity, and Nucleobase-containing compound catabolic process: CUO89238.1, CUO89270.1, xerC_1, CUO89347.1, CUO89381.1, CUO89417.1, CUO89486.1, CUO89516.1, CUO89549.1, CUO89602.1, CUO89640.1, CUO89672.1, CUO89747.1, CUO89774.1, CUO89823.1, CUO89858.1, CUO89889.1, CUO89960.1, CUO89991.1, CUO90116.1, CUO90137.1, ssb_1, CUO90216.1, CUO90250.1, CUP65626.1, CUP65651.1, CUP67951.1, CUP67988.1, CUP68043.1, CUP68074.1, CUP68106.1, CUP68144.1, CUP68180.1, CUP68217.1, CUP68251.1, CUP68281.1, CUP68345.1, rlmN_1, CUQ00593.1, CUQ00622.1, CUQ00658.1, CUQ00694.1, fabG_5, CUQ21631.1, ypsA, CUQ21709.1, CUQ27012.1
Mostly uncharacterized, incl. Nucleobase-containing compound catabolic process, and ParB/Sulfiredoxin domain: CUO89238.1, CUO89270.1, xerC_1, CUO89347.1, CUO89381.1, CUO89417.1, CUO89486.1, CUO89516.1, CUO89549.1, CUO89602.1, CUO89640.1, CUO89672.1, CUO89747.1, CUO89774.1, CUO89823.1, CUO89858.1, CUO89889.1, CUO89960.1, CUO89991.1, CUO90116.1, CUO90137.1, ssb_1, CUO90216.1, CUO90250.1
Mostly uncharacterized, incl. ParB/Sulfiredoxin domain, and rRNA (adenine-N6,N6-)-dimethyltransferase activity: CUO89238.1, CUO89270.1, xerC_1, CUO89347.1, CUO89381.1, CUO89417.1, CUO89486.1, CUO89516.1, CUO89549.1, CUO89602.1, CUO89640.1, CUO89672.1, CUO89747.1, CUO89774.1, CUO89823.1, CUO89858.1, CUO89889.1, CUO89960.1, CUO89991.1
Mostly uncharacterized, incl. rRNA (adenine-N6,N6-)-dimethyltransferase activity, and Exodeoxyribonuclease VII complex: CUO89270.1, xerC_1, CUO89347.1, CUO89381.1, CUO89417.1, CUO89486.1, CUO89516.1, CUO89549.1, CUO89602.1, CUO89640.1, CUO89672.1
Mixed, incl. Phosphoadenosine phosphosulphate reductase: CUO89486.1, CUO89516.1, CUO89549.1, CUO89602.1, CUO89640.1
Mixed, incl. rRNA (adenine-N6,N6-)-dimethyltransferase activity, and Integrase activity: CUO89270.1, xerC_1, CUO89347.1, CUO89381.1, CUO89417.1
